Organism: Pachycephala philippinensis. Proteins placed by automatic annotation (unreviewed entries).

Other members. Genes: Acac (PACPHI_R02411, A0A7K9PZC4)

Pathway: malonyl-CoA biosynthesis (lipid metabolism) in Pachycephala philippinensis.
